Organism: Arachnia propionica. Proteins placed by automatic annotation (unreviewed entries).

Member: aconitate hydratase (EC 4.2.1.3); 2-methylisocitrate dehydratase (EC 4.2.1.99). Genes: acnA (NCTC12967_01487, A0A3S4W718)
  citrate = D-threo-isocitrate [RHEA:10336]
  (2S,3R)-3-hydroxybutane-1,2,3-tricarboxylate = 2-methyl-cis-aconitate + H2O [RHEA:17941]
Member: 3-isopropylmalate dehydratase (EC 4.2.1.33). Genes: leuC_2 (NCTC12967_01299, A0A3S4VIV5)
  (2R,3S)-3-isopropylmalate = (2S)-2-isopropylmalate [RHEA:32287]

Pathway: propanoate degradation (organic acid metabolism) in Arachnia propionica.
